# A0A8I5ZQB7
Organism: Rattus norvegicus (translated from human by orthology)
Evidence: text mining, prediction, high-throughput screens or automatic expansion of pathway diagrams; not curated as such by hand
Identifier: A0A8I5ZQB7

Text-mined or predicted regulation:
Transcription factors without a cited paper, each regulates transcription of A0A8I5ZQB7: A0A8I5ZMQ8, Egr1, Esr1, Gata3, Hnf4a, Prdm14, Tfap2c [PAZAR, DoRothEA confidence D]; E2f4 [ARACNe-GTEx, PAZAR, DoRothEA confidence D]; Nfe2l1 [ReMap, DoRothEA confidence D]